DNA damage response > base excision repair (BER) > DNA phosphatase (ZDP)
Beta vulgaris, MapMan bin assignment (PLAZA 5.0)

Identifier: 14.5.6
Parent bin: DNA damage response > base excision repair (BER)

Genes assigned to this bin (1):
- EL10Ac4g08345
